Protoporphyrin-IX biosynthesis in Mycobacterium europaeum

Class: Porphyrin-containing compound metabolism. Proteins placed by automatic annotation (unreviewed entries).

Sub-pathway: 5-aminolevulinate from L-glutamyl-tRNA(Glu)
Step 1 of 2: glutamyl-tRNA reductase (EC 1.2.1.70). Genes: hemA (BN000_02117, A0A0U1DA61)
  (S)-4-amino-5-oxopentanoate + tRNA(Glu) + NADP(+) = L-glutamyl-tRNA(Glu) + NADPH + H(+) [RHEA:12344]
Step 2 of 2: glutamate-1-semialdehyde 2,1-aminomutase (EC 5.4.3.8). Genes: hemL (BN000_02133, A0A0U1D8P4)
  (S)-4-amino-5-oxopentanoate = 5-aminolevulinate [RHEA:14265]

Sub-pathway: coproporphyrinogen-III from 5-aminolevulinate
Step 1 of 4: porphobilinogen synthase (EC 4.2.1.24). Genes: hemB (BN000_02120, A0A0U1D8S5)
  2 5-aminolevulinate = porphobilinogen + 2 H2O + H(+) [RHEA:24064]
Step 4 of 4: uroporphyrinogen decarboxylase (EC 4.1.1.37). Genes: hemE (BN000_05370, A0A0U1DTQ8)
  uroporphyrinogen III + 4 H(+) = coproporphyrinogen III + 4 CO2 [RHEA:19865]
